Other glycan degradation - Rhizobium phaseoli
KEGG pathway rpha00511
Organism: Rhizobium phaseoli (Prokaryotes > Bacteria > Alphaproteobacteria > Rhizobium)
Projected from a reference pathway through KEGG orthologs, so not all of it need apply to this organism.
Class: Metabolism > Glycan biosynthesis and metabolism

[Genes]
lacZ (AMC79_CH03909): beta-D-galactosidase [K01190; EC 3.2.1.23]
AMC79_CH03876: beta-N-acetylhexosaminidase protein [K12373; EC 3.2.1.52]
AMC79_PB00317: beta-N-acetylhexosaminidase protein [K12373; EC 3.2.1.52]
AMC79_PD00700: alpha-mannosidase protein [K01191; EC 3.2.1.24]
AMC79_CH02587: glycoside hydrolase family 2 protein [K01192; EC 3.2.1.25]
AMC79_CH04267: glycoside hydrolase family 2 protein [K01192; EC 3.2.1.25]
AMC79_CH00519: glycoside hydrolase family 2 protein [K01192; EC 3.2.1.25]
AMC79_PA00064: alpha-L-fucosidase protein [K01206; EC 3.2.1.51]
AMC79_PD00534: alpha-L-fucosidase protein [K01206; EC 3.2.1.51]
